One subsystem of model_violacein_o2 (27410/group-assignment-2021-group_1_vibrio_natriegens_2021), a genome-scale metabolic model of Vibrio natriegens NBRC 15636 = ATCC 14048 = DSM 759: 4 reactions and 4 genes.
The model file names no subsystems; reactions are grouped by the subsystem or pathway that their identifiers have in BiGG, VMH, KEGG or MetaCyc, so a group may be only a fragment of its pathway.

1. R R  butanediol dehydrogenase, EC 1.1.1.4
   NAD+ + R R 2 3 Butanediol ⇌ H+ + NADH + R Acetoin  (cytosol)
   Genes: WP_020334104.1

2. Acetoin dehydrogenase, EC 1.1.1.303
   NAD+ + R Acetoin → H+ + NADH + Diacetyl  (cytosol)
   Genes: WP_020334472.1

3. Acetoin dehydrogenase
   NADP+ + R Acetoin → H+ + NADPH + Diacetyl  (cytosol)
   Genes: WP_020334472.1

4. HCO3 equilibration reaction, EC 4.2.1.1
   CO2 + H2O ⇌ H+ + Bicarbonate  (cytosol)
   Genes: WP_014232941.1 or WP_020333731.1 (can also be spontaneous)

Subsystem: Butanoate metabolism